Organism: Aspergillus alliaceus. Proteins placed by automatic annotation (unreviewed entries).

Sub-pathway: (S)-malate from isocitrate
Step 2 of 2: malate synthase (EC 2.3.3.9). Genes: ETB97_010959 (A0A5N6FQ58)
  glyoxylate + acetyl-CoA + H2O = (S)-malate + CoA + H(+) [RHEA:18181]

Pathway: glyoxylate cycle (carbohydrate metabolism) in Aspergillus alliaceus.
